# Biotin metabolism - Staphylococcus capitis subsp. capitis
KEGG pathway scap00780
Organism: Staphylococcus capitis subsp. capitis (Prokaryotes > Bacteria > Bacilli > Staphylococcus)
The steps and any description are KEGG's general ones. This genome's genes are matched to them by orthology.
Class: Metabolism > Metabolism of cofactors and vitamins

[Pimeloyl-ACP biosynthesis, BioC-BioH pathway, malonyl-ACP => pimeloyl-ACP (module M00572, partly present)]
1) Malonyl-[acyl-carrier protein] => Malonyl-[acp] methyl ester. Reaction R09543. No gene is listed for this step.
2) Malonyl-[acp] methyl ester => 3-Ketoglutaryl-[acp] methyl ester. Malonyl-[acp] methyl ester + Malonyl-[acyl-carrier protein] <=> 3-Ketoglutaryl-[acp] methyl ester + CO2 + Acyl-carrier protein (R10115, EC 2.3.1.179). Catalysed by 3-oxoacyl-[acyl-carrier-protein] synthase II: fabF (AYP1020_0248).
3) 3-Ketoglutaryl-[acp] methyl ester => 3-Hydroxyglutaryl-[acp] methyl ester. 3-Ketoglutaryl-[acp] methyl ester + NADPH + H+ <=> 3-Hydroxyglutaryl-[acp] methyl ester + NADP+ (R10116, EC 1.1.1.100). Catalysed by 3-oxoacyl-[acyl-carrier protein] reductase: fabG_1 (AYP1020_0540), fabG_2 (AYP1020_0589), fabG_3 (AYP1020_2307).
4) 3-Hydroxyglutaryl-[acp] methyl ester => Enoylglutaryl-[acp] methyl ester. 3-Hydroxyglutaryl-[acp] methyl ester <=> Enoylglutaryl-[acp] methyl ester + H2O (R10117, EC 4.2.1.59). Catalysed by 3-hydroxyacyl-[acyl-carrier-protein] dehydratase: fabZ (AYP1020_1285).
5) Enoylglutaryl-[acp] methyl ester => Glutaryl-[acp] methyl ester. Enoylglutaryl-[acp] methyl ester + NADPH + H+ <=> Glutaryl-[acp] methyl ester + NADP+ (R10118, EC 1.3.1.10). Catalysed by enoyl-[acyl-carrier protein] reductase I: fabI (AYP1020_0269).
6) Glutaryl-[acp] methyl ester => 3-Ketopimeloyl-[acp] methyl ester. Glutaryl-[acp] methyl ester + Malonyl-[acyl-carrier protein] <=> 3-Ketopimeloyl-[acp] methyl ester + CO2 + Acyl-carrier protein (R10119, EC 2.3.1.179). Catalysed by 3-oxoacyl-[acyl-carrier-protein] synthase II: fabF.
7) 3-Ketopimeloyl-[acp] methyl ester => 3-Hydroxypimeloyl-[acp] methyl ester. 3-Ketopimeloyl-[acp] methyl ester + NADPH + H+ <=> 3-Hydroxypimeloyl-[acp] methyl ester + NADP+ (R10120, EC 1.1.1.100). Catalysed by 3-oxoacyl-[acyl-carrier protein] reductase: fabG_1, fabG_2, fabG_3.
8) 3-Hydroxypimeloyl-[acp] methyl ester => Enoylpimeloyl-[acp] methyl ester. 3-Hydroxypimeloyl-[acp] methyl ester <=> Enoylpimeloyl-[acp] methyl ester + H2O (R10121, EC 4.2.1.59). Catalysed by 3-hydroxyacyl-[acyl-carrier-protein] dehydratase: fabZ.
9) Enoylpimeloyl-[acp] methyl ester => Pimeloyl-[acyl-carrier protein] methyl ester. Enoylpimeloyl-[acp] methyl ester + NADPH + H+ <=> Pimeloyl-[acyl-carrier protein] methyl ester + NADP+ (R10122, EC 1.3.1.10). Catalysed by enoyl-[acyl-carrier protein] reductase I: fabI.
10) Pimeloyl-[acyl-carrier protein] methyl ester => Pimeloyl-[acyl-carrier protein]. Reaction R09725. No gene is listed for this step.

[Further reactions]
  Dethiobiotin => Biotin. Dethiobiotin + Sulfur donor + 2 S-Adenosyl-L-methionine + 2 e- + 2 H+ <=> Biotin + 2 L-Methionine + 2 5'-Deoxyadenosine (R01078, EC 2.8.1.6). Catalysed by biotin synthase: bioB (AYP1020_1953).
  Biotin => Biotinyl-5'-AMP. ATP + Biotin <=> Diphosphate + Biotinyl-5'-AMP (R01074, EC 6.3.4.15). Catalysed by BirA family transcriptional regulator, biotin operon repressor / biotin---[acetyl-CoA-carboxylase] ligase: birA (AYP1020_0766).
  Biotinyl-5'-AMP => Holo-[carboxylase]. Biotinyl-5'-AMP + Apo-[carboxylase] <=> AMP + Holo-[carboxylase] (R05145, EC 6.3.4.15). Catalysed by BirA family transcriptional regulator, biotin operon repressor / biotin---[acetyl-CoA-carboxylase] ligase: birA.
